A KEGG organism pathway
Organism: Macaca nemestrina (pig-tailed macaque) (Eukaryotes > Animals > Mammals > Primates)
Projected from a reference pathway through KEGG orthologs, so not all of it need apply to this organism.

Interactions and regulation (reference wiring, genes placed by orthology):
Key: -> activation, -| inhibition, => induced expression, =| repressed expression, --- binding, -+- dissociation, ..> indirect effect, -/- lost interaction, ... state change.
ABL1/BCR -> GRB2; STAT5A/STAT5B
ABL1/BCR -> the complex of CRK/CRKL + CBL; SHC1 group (SHC1, SHC2, SHC3, SHC4) (phosphorylation)
ABL1/BCR ..> MYC
the complex of CRK/CRKL + CBL -> PIK3CB group (PIK3CB, PIK3CD, PIK3CA, PIK3R1, PIK3R2, PIK3R3)
PIK3CB group is linked to AKT3/AKT1/AKT2 via Phosphatidylinositol-3,4,5-trisphosphate
AKT3/AKT1/AKT2 -> CHUK/IKBKB/105471007 [IKBKG]; MDM2 (phosphorylation)
AKT3/AKT1/AKT2 -| BAD; CDKN1B (phosphorylation)
BAD -| BCL2L1
CHUK/IKBKB/105471007 [IKBKG] phosphorylates NFKBIA
MDM2 -| TP53
GRB2 -> GAB2; SOS1/SOS2
GAB2 -> PIK3CB group; PTPN11
SOS1/SOS2 -> HRAS/KRAS/NRAS
HRAS/KRAS/NRAS -> BRAF/RAF1/ARAF
BRAF/RAF1/ARAF -> MAP2K1/MAP2K2 (phosphorylation)
MAP2K1/MAP2K2 -> MAPK1/MAPK3 (phosphorylation)
STAT5A/STAT5B => BCL2L1
NFKB1/RELA -+- NFKBIA
CDKN2A -/- MDM2
TP53 => CDKN1A
CDKN1A -| the complex of CDK4/CDK6 + CCND1
the complex of CDK4/CDK6 + CCND1 phosphorylates RB1
CDKN2A -/- the complex of CDK4/CDK6 + CCND1
TP53 -/- CDKN1A; GADD45B/GADD45A/GADD45G; BAX; BAK1; DDB2; POLK
E2F1/E2F2/E2F3 -+- RB1
TGFB1/TGFB2/TGFB3 -> the complex of TGFBR2 + TGFBR1
the complex of TGFBR2 + TGFBR1 -> SMAD3 (phosphorylation)
SMAD4 --- SMAD3
MECOM -> the complex of HDAC1/HDAC2 + CTBP2/CTBP1/105466285 [CTBP]
MECOM/RUNX1 -> the complex of HDAC1/HDAC2 + CTBP2/CTBP1/105466285 [CTBP]

Genes:
PIK3CB (105469947): phosphatidylinositol 4,5-bisphosphate 3-kinase catalytic subunit beta isoform isoform X1 [K00922; EC 2.7.1.153]
PIK3CD (105478978): phosphatidylinositol 4,5-bisphosphate 3-kinase catalytic subunit delta isoform isoform X1 [K00922; EC 2.7.1.153]
PIK3CA (105489973): phosphatidylinositol 4,5-bisphosphate 3-kinase catalytic subunit alpha isoform [K00922; EC 2.7.1.153]
CDK4 (105474081): cyclin-dependent kinase 4 [K02089; EC 2.7.11.22]
CDK6 (105475503): cyclin-dependent kinase 6 isoform X1 [K02091; EC 2.7.11.22]
BAD (105469512): bcl2-associated agonist of cell death [K02158]
BAX (105478665): apoptosis regulator BAX isoform X1 [K02159]
NFKB1 (105486337): nuclear factor NF-kappa-B p105 subunit isoform X3 [K02580]
PIK3R1 (105475205): phosphatidylinositol 3-kinase regulatory subunit alpha isoform X1 [K02649]
PIK3R2 (105488082): LOW QUALITY PROTEIN: phosphatidylinositol 3-kinase regulatory subunit beta [K02649]
PIK3R3 (105494953): LOW QUALITY PROTEIN: phosphatidylinositol 3-kinase regulatory subunit gamma [K02649]
HRAS (105494134): GTPase HRas isoform X1 [K02833]
SOS1 (105465416): son of sevenless homolog 1 [K03099]
SOS2 (105481847): LOW QUALITY PROTEIN: son of sevenless homolog 2 [K03099]
POLK (105475129): DNA polymerase kappa isoform X1 [K03511; EC 2.7.7.7]
GRB2 (105469160): growth factor receptor-bound protein 2 [K04364]
BRAF (105471274): serine/threonine-protein kinase B-raf isoform X1 [K04365; EC 2.7.11.1]
RAF1 (105477727): RAF proto-oncogene serine/threonine-protein kinase isoform X1 [K04366; EC 2.7.11.1]
MAP2K1 (105488275): dual specificity mitogen-activated protein kinase kinase 1 [K04368; EC 2.7.12.2]
MAP2K2 (105485357): dual specificity mitogen-activated protein kinase kinase 2 isoform X1 [K04369; EC 2.7.12.2]
MAPK1 (105480656): LOW QUALITY PROTEIN: mitogen-activated protein kinase 1 [K04371; EC 2.7.11.24]
MAPK3 (105482882): mitogen-activated protein kinase 3 [K04371; EC 2.7.11.24]
MYC (105492792): myc proto-oncogene protein isoform X1 [K04377]
TGFBR2 (105470963): TGF-beta receptor type-2 isoform X1 [K04388; EC 2.7.11.30]
GADD45B (105485789): growth arrest and DNA damage-inducible protein GADD45 beta [K04402]
GADD45A (105498437): growth arrest and DNA damage-inducible protein GADD45 alpha [K04402]
GADD45G (105498812): growth arrest and DNA damage-inducible protein GADD45 gamma [K04402]
CRK (105471621): adapter molecule crk isoform X1 [K04438]
CRKL (105480670): crk-like protein [K04438]
TP53 (105473688): cellular tumor antigen p53 [K04451]
AKT3 (105474669): RAC-gamma serine/threonine-protein kinase isoform X1 [K04456; EC 2.7.11.1]
AKT1 (105489842): RAC-alpha serine/threonine-protein kinase [K04456; EC 2.7.11.1]
AKT2 (105495343): RAC-beta serine/threonine-protein kinase isoform X1 [K04456; EC 2.7.11.1]
MECOM (105466009): MDS1 and EVI1 complex locus protein isoform X1 [K04462; EC 2.1.1.367]
CHUK (105478402): inhibitor of nuclear factor kappa-B kinase subunit alpha isoform X1 [K04467; EC 2.7.11.10]
105466285: LOW QUALITY PROTEIN: C-terminal-binding protein 2-like [K04496; EC 1.1.1.428]
CTBP2 (105470205): C-terminal-binding protein 2 isoform X1 [K04496; EC 1.1.1.428]
CTBP1 (105483827): C-terminal-binding protein 1 isoform X1 [K04496; EC 1.1.1.428]
SMAD4 (105489417): mothers against decapentaplegic homolog 4 [K04501]
CCND1 (105469727): G1/S-specific cyclin-D1 [K04503]
BCL2L1 (105496162): bcl-2-like protein 1 isoform X1 [K04570]
TGFBR1 (105477209): TGF-beta receptor type-1 isoform X1 [K04674; EC 2.7.11.30]
CBL (105476372): E3 ubiquitin-protein ligase CBL isoform X1 [K04707; EC 2.3.2.27]
NFKBIA (105477978): NF-kappa-B inhibitor alpha [K04734]
RELA (105469585): transcription factor p65 isoform X1 [K04735]
HDAC1 (105494637): histone deacetylase 1 isoform X1 [K06067; EC 3.5.1.98]
HDAC2 (105499715): histone deacetylase 2 [K06067; EC 3.5.1.98]
SHC1 (105497981): SHC-transforming protein 1 isoform X1 [K06279]
RB1 (105490695): retinoblastoma-associated protein isoform X1 [K06618]
ABL1 (105464039): tyrosine-protein kinase ABL1 isoform X1 [K06619; EC 2.7.10.2]
E2F3 (105482518): transcription factor E2F3 isoform X1 [K06620]
CDKN2A (105498410): cyclin-dependent kinase inhibitor 2A [K06621]
CDKN1B (105482108): cyclin-dependent kinase inhibitor 1B isoform X1 [K06624]
CDKN1A (105474528): cyclin-dependent kinase inhibitor 1 [K06625]
MDM2 (105473404): E3 ubiquitin-protein ligase Mdm2 isoform X1 [K06643; EC 2.3.2.27]
IKBKB (105476527): inhibitor of nuclear factor kappa-B kinase subunit beta isoform X1 [K07209; EC 2.7.11.10]
105471007: LOW QUALITY PROTEIN: NF-kappa-B essential modulator-like [K07210]
PTPN11 (105493385): tyrosine-protein phosphatase non-receptor type 11 isoform X1 [K07293; EC 3.1.3.48]
KRAS (105492133): GTPase KRas isoform X1 [K07827]
NRAS (105479146): GTPase NRas [K07828]
GAB2 (105468810): GRB2-associated-binding protein 2 isoform X1 [K08091]
RUNX1 (105472675): runt-related transcription factor 1 [K08367]
ARAF (105463916): serine/threonine-protein kinase A-Raf isoform X1 [K08845; EC 2.7.11.1]
BCR (105498477): LOW QUALITY PROTEIN: breakpoint cluster region protein [K08878; EC 2.7.11.1]
E2F2 (105494424): LOW QUALITY PROTEIN: transcription factor E2F2 [K09389]
DDB2 (105471678): DNA damage-binding protein 2 isoform X1 [K10140]
STAT5A (105472122): signal transducer and activator of transcription 5A [K11223]
STAT5B (105472124): LOW QUALITY PROTEIN: signal transducer and activator of transcription 5B [K11224]
TGFB1 (105495300): transforming growth factor beta-1 [K13375]
TGFB2 (105493507): transforming growth factor beta-2 isoform X1 [K13376]
TGFB3 (105495762): transforming growth factor beta-3 [K13377]
BAK1 (105474465): bcl-2 homologous antagonist/killer isoform X1 [K14021]
SHC2 (105486618): SHC-transforming protein 2 isoform X1 [K17447]
SHC3 (105498803): SHC-transforming protein 3 [K17448]
SHC4 (105490670): SHC-transforming protein 4 isoform X1 [K17449]
E2F1 (105496223): transcription factor E2F1 [K17454]
SMAD3 (105488126): mothers against decapentaplegic homolog 3 isoform X1 [K23605]

The pathway described above: Chronic myeloid leukemia - Macaca nemestrina (pig-tailed macaque)
KEGG pathway mni05220
Class: Human Diseases > Cancer: specific types
